Lanosterol biosynthesis in Cercocebus atys

Class: Terpene metabolism. Proteins placed by automatic annotation (unreviewed entries).

Sub-pathway: lanosterol from farnesyl diphosphate
Step 1 of 3: squalene synthase (EC 2.5.1.21). Genes: ENSCATG00000025525.1 (A0A2K5L6R8)
  2 (2E,6E)-farnesyl diphosphate + NADPH + H(+) = squalene + 2 diphosphate + NADP(+) [RHEA:32295]
  2 (2E,6E)-farnesyl diphosphate + NADH + H(+) = squalene + 2 diphosphate + NAD(+) [RHEA:32299]
  presqualene diphosphate + NADH + H(+) = squalene + diphosphate + NAD(+) [RHEA:22228]
  2 (2E,6E)-farnesyl diphosphate = presqualene diphosphate + diphosphate [RHEA:22672]
  presqualene diphosphate + NADPH + H(+) = squalene + diphosphate + NADP(+) [RHEA:22232]
Step 1 of 3: squalene synthase (EC 2.5.1.21). Genes: ENSCATG00000025525.1 (A0A2K5L6M6)
  2 (2E,6E)-farnesyl diphosphate + NADPH + H(+) = squalene + 2 diphosphate + NADP(+) [RHEA:32295]
  2 (2E,6E)-farnesyl diphosphate + NADH + H(+) = squalene + 2 diphosphate + NAD(+) [RHEA:32299]
  presqualene diphosphate + NADPH + H(+) = squalene + diphosphate + NADP(+) [RHEA:22232]
  2 (2E,6E)-farnesyl diphosphate = presqualene diphosphate + diphosphate [RHEA:22672]
  presqualene diphosphate + NADH + H(+) = squalene + diphosphate + NAD(+) [RHEA:22228]
Step 1 of 3: squalene synthase (EC 2.5.1.21). Genes: ENSCATG00000025525.1 (A0A2K5L6C6)
  2 (2E,6E)-farnesyl diphosphate + NADH + H(+) = squalene + 2 diphosphate + NAD(+) [RHEA:32299]
  2 (2E,6E)-farnesyl diphosphate + NADPH + H(+) = squalene + 2 diphosphate + NADP(+) [RHEA:32295]
  presqualene diphosphate + NADPH + H(+) = squalene + diphosphate + NADP(+) [RHEA:22232]
  presqualene diphosphate + NADH + H(+) = squalene + diphosphate + NAD(+) [RHEA:22228]
  2 (2E,6E)-farnesyl diphosphate = presqualene diphosphate + diphosphate [RHEA:22672]
Step 1 of 3: squalene synthase (EC 2.5.1.21). Genes: ENSCATG00000025525.1 (A0A2K5L6L8)
  2 (2E,6E)-farnesyl diphosphate + NADH + H(+) = squalene + 2 diphosphate + NAD(+) [RHEA:32299]
  2 (2E,6E)-farnesyl diphosphate + NADPH + H(+) = squalene + 2 diphosphate + NADP(+) [RHEA:32295]
  2 (2E,6E)-farnesyl diphosphate = presqualene diphosphate + diphosphate [RHEA:22672]
  presqualene diphosphate + NADH + H(+) = squalene + diphosphate + NAD(+) [RHEA:22228]
  presqualene diphosphate + NADPH + H(+) = squalene + diphosphate + NADP(+) [RHEA:22232]
Step 2 of 3: squalene monooxygenase (EC 1.14.14.17). Genes: ENSCATG00000033554.1 (A0A2K5M2V7)
  squalene + reduced [NADPH--hemoprotein reductase] + O2 = (S)-2,3-epoxysqualene + oxidized [NADPH--hemoprotein reductase] + H2O + H(+) [RHEA:25282]
